Chorismate biosynthesis in Lysobacter silvisoli

Class: Metabolic intermediate biosynthesis. Proteins placed by automatic annotation (unreviewed entries).

Sub-pathway: chorismate from D-erythrose 4-phosphate and phosphoenolpyruvate
Step 2 of 7: 3-dehydroquinate synthase (EC 4.2.3.4). Genes: aroB (DX914_10150, A0A371K6C4)
  7-phospho-2-dehydro-3-deoxy-D-arabino-heptonate = 3-dehydroquinate + phosphate [RHEA:21968]
Step 3 of 7: 3-dehydroquinate dehydratase (EC 4.2.1.10). Genes: aroQ (DX914_18265, A0A371JX21), DX914_02875 (A0A371K6T5)
  3-dehydroquinate = 3-dehydroshikimate + H2O [RHEA:21096]
Step 4 of 7: shikimate dehydrogenase (NADP(+)) (EC 1.1.1.25). Genes: aroE (DX914_15455, A0A371JXL6)
  shikimate + NADP(+) = 3-dehydroshikimate + NADPH + H(+) [RHEA:17737]
Step 5 of 7: shikimate kinase (EC 2.7.1.71). Genes: aroK (DX914_10145, A0A371K6F8)
  shikimate + ATP = 3-phosphoshikimate + ADP + H(+) [RHEA:13121]
Step 6 of 7: 3-phosphoshikimate 1-carboxyvinyltransferase (EC 2.5.1.19). Genes: aroA (DX914_04230, A0A371K399)
  3-phosphoshikimate + phosphoenolpyruvate = 5-O-(1-carboxyvinyl)-3-phosphoshikimate + phosphate [RHEA:21256]
Step 7 of 7: chorismate synthase (EC 4.2.3.5). Genes: aroC (DX914_06815, A0A371K4K4)
  5-O-(1-carboxyvinyl)-3-phosphoshikimate = chorismate + phosphate [RHEA:21020]
